CTP biosynthesis via de novo pathway in Abiotrophia defectiva ATCC 49176

Class: Pyrimidine metabolism. Proteins placed by automatic annotation (unreviewed entries).

Sub-pathway: UDP from UMP (UMPK route)
Step 1 of 1: UMP kinase (EC 2.7.4.22). Genes: pyrH (GCWU000182_001426, W1Q2D7)
  UMP + ATP = UDP + ADP [RHEA:24400]

Sub-pathway: CTP from UDP
Step 2 of 2: CTP synthase (glutamine hydrolyzing) (EC 6.3.4.2). Genes: pyrG (GCWU000182_001936, W1Q4B9)
  UTP + L-glutamine + ATP + H2O = CTP + L-glutamate + ADP + phosphate + 2 H(+) [RHEA:26426]
  L-glutamine + H2O = L-glutamate + NH4(+) [RHEA:15889]
  UTP + NH4(+) + ATP = CTP + ADP + phosphate + 2 H(+) [RHEA:16597]
